MapMan bin: Vesicle trafficking > post-Golgi trafficking > target membrane fusion
Species: Quercus lobata
Database: MapMan bin assignment (PLAZA 5.0)
Identifier: 22.3.5
Parent bin: Vesicle trafficking > post-Golgi trafficking
Child terms with annotated genes: Vesicle trafficking > post-Golgi trafficking > target membrane fusion > membrane fusion complexes (72); Vesicle trafficking > post-Golgi trafficking > target membrane fusion > regulation (14)

Vesicle trafficking > post-Golgi trafficking > target membrane fusion > membrane fusion complexes (72):
- LOC115953485 (syntaxin-132-like)
- LOC115954623 (syntaxin-132-like)
- LOC115954639 (uncharacterized LOC115954639)
- LOC115957930 (syntaxin-51-like)
- LOC115958849 (SNARE-like superfamily protein)
- LOC115958879 (SNARE-like superfamily protein)
- LOC115958909 (SNARE-like superfamily protein)
- LOC115960094 (bet1-like protein At4g14600)
- LOC115960737 (syntaxin-22-like)
- LOC115961188 (vesicle-associated membrane protein 711-like)
- LOC115963602 (vesicle transport v-SNARE 13-like)
- LOC115965407 (SNAP25 homologous protein SNAP33)
- LOC115968313 (vesicle-associated membrane protein 721-like)
- LOC115969162 (syntaxin-112-like)
- LOC115971932 (syntaxin-22-like)
- LOC115972189 (novel plant SNARE 11-like)
- LOC115972484 (syntaxin-43-like)
- LOC115973253 (novel plant SNARE 11-like)
- LOC115974927 (vesicle-associated membrane protein 711)
- LOC115978794 (vesicle transport v-SNARE 12-like)
- LOC115978879 (putative SNAP25 homologous protein SNAP30)
- LOC115979815 (syntaxin-43-like)
- LOC115980597 (syntaxin-61-like)
- LOC115993536 (uncharacterized LOC115993536)
- LOC115993611 (bet1-like SNARE 1-1)
- LOC115994230 (syntaxin-112-like)
- LOC115995044 (putative vesicle-associated membrane protein 726)
- NPSN13 (Putative plant snare 13)
- QL01p011930
- QL01p015314
- QL02p068584
- QL02p084884
- QL02p092524
- QL04p027997
- QL04p039480
- QL04p054154
- QL05p002046
- QL05p003224
- QL05p035311
- QL05p035317
- QL06p046590
- QL06p047634
- QL07p010213
- QL07p014213
- QL07p036372
- QL07p044780
- QL07p048797
- QL08p025876
- QL08p025878
- QL09p014289
- QL11p018266
- QL12p008078
- QL12p008129
- QL12p008257
- QL12p008322
- QL12p031209
- QL93p0007_0004
- QL93p0012_0034
- QL93p0012_0097
- QL93p0012_0136
- QL93p0089_0040
- QL93p0089_0059
- QL93p0089_0072
- QL93p0092_0052
- QL93p0340_0006
- QL93p0340_0031
- SEC22 (Synaptobrevin family protein)
- SYP111 (syntaxin of plants 111)
- SYP124 (syntaxin of plants 124)
- SYP81 (syntaxin of plants 81)
- VAMP724 (vesicle-associated membrane protein 724)
- VAMP727 (vesicle-associated membrane protein 727)

Vesicle trafficking > post-Golgi trafficking > target membrane fusion > regulation (14):
- ALPHA-SNAP2 (alpha-soluble NSF attachment protein 2)
- DAW1 (Transducin/WD40 repeat-like superfamily protein)
- LOC115951232 (alpha-soluble NSF attachment protein-like)
- LOC115960342 (vacuolar protein sorting-associated protein 45 homolog)
- QL04p010746
- QL05p060484
- QL05p060533
- QL05p060587
- QL05p088131
- QL07p035246
- QL09p046848
- QL10p055552
- TNO1 (TGN-related, localized SYP41 interacting protein)
- VPS45 (vacuolar protein sorting 45)
